Nucleotide salvage pathway in Enterococcus faecalis ERR1203927
Subsystem of AGORA2 Enterococcus faecalis ERR1203927, a genome-scale metabolic model of Enterococcus faecalis ERR1203927, version 2.01. It holds 4 reactions and 4 genes.

- Adenine + 5-Phospho-alpha-D-ribose 1-diphosphate -> AMP + Diphosphate in the cytosol. Adenine Phosphoribosyltransferase (EC 2.4.2.7, 2.4.2.8), encoded by ERR1203927.contigs.RAST.CDS.1524.
- Guanine + 5-Phospho-alpha-D-ribose 1-diphosphate -> GMP + Diphosphate in the cytosol. Guanine Phosphoribosyltransferase (EC 2.4.2.22, 2.4.2.7, 2.4.2.8), encoded by ERR1203927.contigs.RAST.CDS.928.
- Hypoxanthine + 5-Phospho-alpha-D-ribose 1-diphosphate -> IMP + Diphosphate in the cytosol. Hypoxanthine Phosphoribosyltransferase (Hypoxanthine) (EC 2.4.2.8), encoded by ERR1203927.contigs.RAST.CDS.928.
- 5-Phospho-alpha-D-ribose 1-diphosphate + uracil -> Diphosphate + UMP in the cytosol. uracil phosphoribosyltransferase (EC 2.4.2.9), encoded by (ERR1203927.contigs.RAST.CDS.2614 or ERR1203927.contigs.RAST.CDS.1556) and ERR1203927.contigs.RAST.CDS.1556.

Genes: ERR1203927.contigs.RAST.CDS.1524, ERR1203927.contigs.RAST.CDS.928, ERR1203927.contigs.RAST.CDS.2614, ERR1203927.contigs.RAST.CDS.1556